inosine-5'-phosphate biosynthesis III in Halopteris paniculata
Subsystem of phaeogem Halopteris paniculata, a genome-scale metabolic model of Halopteris paniculata. It holds 3 reactions and 6 genes.

1. IMP 1,2-hydrolase (decyclizing)
   IMP + H2O ⇌ 5-formamido-1-(5-phospho-D-ribosyl)-imidazole-4-carboxamide  (cytosol)
   Genes: H_paniculata_contig2309_6207_1

2. 1-(5-Phosphoribosyl)-5-amino-4-carboxyimidazole:L-aspartate ligase
   ATP + 5-amino-1-(5-phospho-D-ribosyl)imidazole-4-carboxylate + L-aspartate → H+ + ADP + phosphate + 5'-phosphoribosyl-4-(N-succinocarboxamide)-5-aminoimidazole  (cytosol)
   Genes: (H_paniculata_contig14701_2812_1 and H_paniculata_contig13521_2184_1) or (H_paniculata_contig18989_4747_1)

3. 1-(5'-Phosphoribosyl)-5-amino-4-(N-succinocarboxamide)-imidazole
   5'-phosphoribosyl-4-(N-succinocarboxamide)-5-aminoimidazole → fumarate + 5-amino-1-(5-phospho-D-ribosyl)imidazole-4-carboxamide  (cytosol)
   Genes: (H_paniculata_contig256_6968_1) or (H_paniculata_contig15490_3210_1)